RNA processing > pre-mRNA splicing > spliceosome-associated non-snRNP MOS4-associated complex (MAC) > recruitment to spliceosome
Petunia axillaris, MapMan bin assignment (PLAZA 5.0)

Identifier: 16.2.5.3
Parent bin: RNA processing > pre-mRNA splicing > spliceosome-associated non-snRNP MOS4-associated complex (MAC)
Child terms with annotated genes: RNA processing > pre-mRNA splicing > spliceosome-associated non-snRNP MOS4-associated complex (MAC) > recruitment to spliceosome > arginine methyltransferase (PRMT5/CAU1) (1)

RNA processing > pre-mRNA splicing > spliceosome-associated non-snRNP MOS4-associated complex (MAC) > recruitment to spliceosome > arginine methyltransferase (PRMT5/CAU1) (1):
Peaxi162Scf00045g01452
